Ergothioneine biosynthesis in Geodermatophilus sabuli

Class: Amino-acid biosynthesis. Proteins placed by automatic annotation (unreviewed entries).

Member: glutamate--cysteine ligase (EC 6.3.2.2). Genes: egtA (SAMN06893097_112195, A0A285EID5)
  L-cysteine + L-glutamate + ATP = gamma-L-glutamyl-L-cysteine + ADP + phosphate + H(+) [RHEA:13285]
Member: L-histidine N(alpha)-methyltransferase (EC 2.1.1.44). Genes: egtD (SAMN06893097_112198, A0A285EIF5)
  L-histidine + 3 S-adenosyl-L-methionine = hercynine + 3 S-adenosyl-L-homocysteine + 3 H(+) [RHEA:38471]
Member: gamma-glutamyl hercynylcysteine S-oxide synthase (EC 1.14.99.50). Genes: egtB (SAMN06893097_112196, A0A285EIQ6)
  gamma-L-glutamyl-L-cysteine + hercynine + O2 = gamma-L-glutamyl-hercynylcysteine S-oxide + H2O [RHEA:42672]
Member: gamma-glutamyl hercynylcysteine S-oxide hydrolase (EC 3.5.1.118). Genes: egtC (SAMN06893097_112197, A0A285ELN8)
  gamma-L-glutamyl-hercynylcysteine S-oxide + H2O = S-(hercyn-2-yl)-L-cysteine S-oxide + L-glutamate [RHEA:42684]
Member: hercynylcysteine S-oxide lyase (EC 4.4.1.36). Genes: egtE (SAMN06893097_112203, A0A285EIT4), egtE (GCU56_13580, A0A7K3W1Z0)
  S-(hercyn-2-yl)-L-cysteine S-oxide + AH2 + H(+) = ergothioneine + pyruvate + A + NH4(+) [RHEA:42688]
